L-threonine degradation via propanoate pathway in Companilactobacillus halodurans

Class: Amino-acid degradation. Proteins placed by automatic annotation (unreviewed entries).

Sub-pathway: propanoate from L-threonine
Step 1 of 4: threonine ammonia-lyase (EC 4.3.1.19). Genes: tdcB (FHL05_04100, A0A5P0ZQL1)
  L-threonine = 2-oxobutanoate + NH4(+) [RHEA:22108]
